A KEGG organism pathway
Organism: Streptococcus viridans (Prokaryotes > Bacteria > Bacilli > Streptococcus)
Derived from the reference map by orthology, which does not show that the pathway is active here.

[Reaction sequence 1]
(1) 5-Phospho-alpha-D-ribose 1-diphosphate + L-Glutamine => 5-Phosphoribosylamine. 5-Phosphoribosylamine + Diphosphate + L-Glutamate <=> L-Glutamine + 5-Phospho-alpha-D-ribose 1-diphosphate + H2O (R01072, EC 2.4.2.14). Catalysed by amidophosphoribosyltransferase: purF (NCTC3166_00049).
(2) 5-Phosphoribosylamine => 5'-Phosphoribosylglycinamide. ATP + 5-Phosphoribosylamine + Glycine <=> ADP + Orthophosphate + 5'-Phosphoribosylglycinamide (R04144, EC 6.3.4.13). Catalysed by phosphoribosylamine---glycine ligase: purD (NCTC3166_00055).
(3) 5'-Phosphoribosylglycinamide => 5'-Phosphoribosyl-N-formylglycinamide. 10-Formyltetrahydrofolate + 5'-Phosphoribosylglycinamide <=> Tetrahydrofolate + 5'-Phosphoribosyl-N-formylglycinamide (R04325, EC 2.1.2.2). Catalysed by phosphoribosylglycinamide formyltransferase 1: purN (NCTC3166_00051).
(4) 5'-Phosphoribosyl-N-formylglycinamide => 2-(Formamido)-N1-(5'-phosphoribosyl)acetamidine. ATP + 5'-Phosphoribosyl-N-formylglycinamide + L-Glutamine + H2O <=> ADP + Orthophosphate + 2-(Formamido)-N1-(5'-phosphoribosyl)acetamidine + L-Glutamate (R04463, EC 6.3.5.3). Catalysed by phosphoribosylformylglycinamidine synthase: purL (NCTC3166_00048).
(5) 2-(Formamido)-N1-(5'-phosphoribosyl)acetamidine => Aminoimidazole ribotide. ATP + 2-(Formamido)-N1-(5'-phosphoribosyl)acetamidine <=> ADP + Orthophosphate + Aminoimidazole ribotide (R04208, EC 6.3.3.1). Catalysed by phosphoribosylformylglycinamidine cyclo-ligase: purM (NCTC3166_00050).
(6) Aminoimidazole ribotide => 5-Carboxyamino-1-(5-phospho-D-ribosyl)imidazole. ATP + Aminoimidazole ribotide + HCO3- <=> ADP + Orthophosphate + 5-Carboxyamino-1-(5-phospho-D-ribosyl)imidazole (R07404, EC 6.3.4.18). Catalysed by 5-(carboxyamino)imidazole ribonucleotide synthase: purK (NCTC3166_00057).
(7) 5-Carboxyamino-1-(5-phospho-D-ribosyl)imidazole <=> 1-(5-Phospho-D-ribosyl)-5-amino-4-imidazolecarboxylate (R07405, EC 5.4.99.18). Catalysed by 5-(carboxyamino)imidazole ribonucleotide mutase: purE (NCTC3166_00056).
(8) 1-(5-Phospho-D-ribosyl)-5-amino-4-imidazolecarboxylate <=> 1-(5'-Phosphoribosyl)-5-amino-4-(N-succinocarboxamide)-imidazole. ATP + 1-(5-Phospho-D-ribosyl)-5-amino-4-imidazolecarboxylate + L-Aspartate <=> ADP + Orthophosphate + 1-(5'-Phosphoribosyl)-5-amino-4-(N-succinocarboxamide)-imidazole (R04591, EC 6.3.2.6). Catalysed by phosphoribosylaminoimidazole-succinocarboxamide synthase: purC (NCTC3166_00047).
(9) 1-(5'-Phosphoribosyl)-5-amino-4-(N-succinocarboxamide)-imidazole <=> 1-(5'-Phosphoribosyl)-5-amino-4-imidazolecarboxamide. 1-(5'-Phosphoribosyl)-5-amino-4-(N-succinocarboxamide)-imidazole <=> Fumarate + 1-(5'-Phosphoribosyl)-5-amino-4-imidazolecarboxamide (R04559, EC 4.3.2.2). Catalysed by adenylosuccinate lyase: purB (NCTC3166_00061).
(10) 1-(5'-Phosphoribosyl)-5-amino-4-imidazolecarboxamide => 1-(5'-Phosphoribosyl)-5-formamido-4-imidazolecarboxamide. 10-Formyltetrahydrofolate + 1-(5'-Phosphoribosyl)-5-amino-4-imidazolecarboxamide <=> Tetrahydrofolate + 1-(5'-Phosphoribosyl)-5-formamido-4-imidazolecarboxamide (R04560, EC 2.1.2.3). Catalysed by phosphoribosylaminoimidazolecarboxamide formyltransferase / IMP cyclohydrolase: purH (NCTC3166_00053).
(11) 1-(5'-Phosphoribosyl)-5-formamido-4-imidazolecarboxamide <=> IMP. IMP + H2O <=> 1-(5'-Phosphoribosyl)-5-formamido-4-imidazolecarboxamide (R01127, EC 3.5.4.10). Catalysed by phosphoribosylaminoimidazolecarboxamide formyltransferase / IMP cyclohydrolase: purH.

[Reaction sequence 2 (genes listed for only part of it)]
(1) IMP => Xanthosine 5'-phosphate. IMP + NAD+ + H2O <=> Xanthosine 5'-phosphate + NADH + H+ (R01130, EC 1.1.1.205). Catalysed by IMP dehydrogenase: guaB (NCTC3166_01962).
(2) Xanthosine 5'-phosphate => GMP. ATP + Xanthosine 5'-phosphate + Ammonia <=> AMP + Diphosphate + GMP (R01230, EC 6.3.5.2). Catalysed by GMP synthase (glutamine-hydrolysing): guaA (NCTC3166_01066). Alternatively: ATP + Xanthosine 5'-phosphate + L-Glutamine + H2O <=> AMP + Diphosphate + GMP + L-Glutamate (R01231, EC 6.3.5.2). Catalysed by GMP synthase (glutamine-hydrolysing): guaA.
(3) GMP <=> GDP. ATP + GMP <=> ADP + GDP (R00332, EC 2.7.4.8). Catalysed by guanylate kinase: gmk (NCTC3166_00512).
(4) GDP <=> GTP. Reaction R00330. No gene is listed for this step.

[Reaction sequence 3 (genes listed for only part of it)]
(1) IMP => N6-(1,2-Dicarboxyethyl)-AMP. GTP + IMP + L-Aspartate <=> GDP + Orthophosphate + N6-(1,2-Dicarboxyethyl)-AMP (R01135, EC 6.3.4.4). Catalysed by adenylosuccinate synthase: purA (NCTC3166_01846).
(2) N6-(1,2-Dicarboxyethyl)-AMP => AMP. N6-(1,2-Dicarboxyethyl)-AMP <=> Fumarate + AMP (R01083, EC 4.3.2.2). Catalysed by adenylosuccinate lyase: purB.
(3) AMP <=> ADP. ATP + AMP <=> 2 ADP (R00127, EC 2.7.4.3). Catalysed by adenylate kinase: adk (NCTC3166_00152).
(4) ADP <=> ATP. Reaction R00331. No gene is listed for this step.

[Further reactions]
Adenosine => Inosine. Adenosine + H2O <=> Inosine + Ammonia (R01560, EC 3.5.4.4). Catalysed by adenosine deaminase: add (NCTC3166_00879).
Inosine <=> Hypoxanthine. Inosine + Orthophosphate <=> Hypoxanthine + alpha-D-Ribose 1-phosphate (R01863, EC 2.4.2.1). Catalysed by purine-nucleoside phosphorylase: punA (NCTC3166_00944); purine-nucleoside phosphorylase: deoD_1 (NCTC3166_00946).
Guanosine <=> Guanine. Guanosine + Orthophosphate <=> Guanine + alpha-D-Ribose 1-phosphate (R02147, EC 2.4.2.1). Catalysed by purine-nucleoside phosphorylase: punA; purine-nucleoside phosphorylase: deoD_1.
D-Ribose 5-phosphate => 5-Phospho-alpha-D-ribose 1-diphosphate. ATP + D-Ribose 5-phosphate <=> AMP + 5-Phospho-alpha-D-ribose 1-diphosphate (R01049, EC 2.7.6.1). Catalysed by ribose-phosphate pyrophosphokinase: prsA_1 (NCTC3166_00039), prsA2 (NCTC3166_00996).
1-(5'-Phosphoribosyl)-5-amino-4-imidazolecarboxamide <=> 5-Amino-4-imidazolecarboxyamide. 1-(5'-Phosphoribosyl)-5-amino-4-imidazolecarboxamide + Diphosphate <=> 5-Amino-4-imidazolecarboxyamide + 5-Phospho-alpha-D-ribose 1-diphosphate (R04378, EC 2.4.2.7). Catalysed by adenine phosphoribosyltransferase: apt (NCTC3166_00875).
Hypoxanthine => IMP. IMP + Diphosphate <=> Hypoxanthine + 5-Phospho-alpha-D-ribose 1-diphosphate (R01132, EC 2.4.2.8). Catalysed by hypoxanthine phosphoribosyltransferase: hpt (NCTC3166_00013).
Adenine <=> Deoxyadenosine. Deoxyadenosine + Orthophosphate <=> Adenine + 2-Deoxy-D-ribose 1-phosphate (R02557, EC 2.4.2.1). Catalysed by purine-nucleoside phosphorylase: punA; purine-nucleoside phosphorylase: deoD_1.
dAMP <=> dADP. ATP + dAMP <=> ADP + dADP (R01547, EC 2.7.4.3). Catalysed by adenylate kinase: adk.
Deoxyadenosine => Deoxyinosine. Deoxyadenosine + H2O <=> Deoxyinosine + Ammonia (R02556, EC 3.5.4.4). Catalysed by adenosine deaminase: add.
Deoxyinosine <=> Hypoxanthine. Deoxyinosine + Orthophosphate <=> Hypoxanthine + 2-Deoxy-D-ribose 1-phosphate (R02748, EC 2.4.2.1). Catalysed by purine-nucleoside phosphorylase: punA; purine-nucleoside phosphorylase: deoD_1.
AMP <=> Adenine. AMP + Diphosphate <=> Adenine + 5-Phospho-alpha-D-ribose 1-diphosphate (R00190, EC 2.4.2.7). Catalysed by adenine phosphoribosyltransferase: apt.
Adenosine <=> Adenine. Adenosine + Orthophosphate <=> Adenine + alpha-D-Ribose 1-phosphate (R01561, EC 2.4.2.1). Catalysed by purine-nucleoside phosphorylase: punA; purine-nucleoside phosphorylase: deoD_1.
Xanthine => Xanthosine 5'-phosphate. Xanthosine 5'-phosphate + Diphosphate <=> Xanthine + 5-Phospho-alpha-D-ribose 1-diphosphate (R02142, EC 2.4.2.22, 2.4.2.8). Catalysed by hypoxanthine phosphoribosyltransferase: hpt; xanthine phosphoribosyltransferase: xpt (NCTC3166_01080).
Xanthosine <=> Xanthine. Xanthosine + Orthophosphate <=> Xanthine + alpha-D-Ribose 1-phosphate (R02297, EC 2.4.2.1). Catalysed by purine-nucleoside phosphorylase: punA; purine-nucleoside phosphorylase: deoD_1.
Carbamoyl phosphate => HCO3- + Ammonia. ATP + Ammonia + HCO3- <=> ADP + Carbamoyl phosphate + H2O (R00150, EC 2.7.2.2). Catalysed by carbamate kinase: arcC (NCTC3166_00711).
P1,P4-Bis(5'-adenosyl)tetraphosphate => ADP. P1,P4-Bis(5'-adenosyl)tetraphosphate + H2O <=> 2 ADP (R00125, EC 3.6.1.41). Catalysed by bis(5'-nucleosyl)-tetraphosphatase (symmetrical): NCTC3166_01586.
ADP => dADP. dADP + Thioredoxin disulfide + H2O <=> Thioredoxin + ADP (R02017, EC 1.17.4.1). Catalysed by ribonucleoside-diphosphate reductase alpha chain: nrdE (NCTC3166_00729); ribonucleoside-diphosphate reductase beta chain: nrdF (NCTC3166_00728).
ATP => dATP. ATP + Formate <=> dATP + CO2 + H2O (R11634, EC 1.1.98.6). Catalysed by ribonucleoside-triphosphate reductase (formate): nrdD_1 (NCTC3166_00117).
GMP => IMP. IMP + Ammonia + NADP+ <=> GMP + NADPH + H+ (R01134, EC 1.7.1.7). Catalysed by GMP reductase: guaC (NCTC3166_01081).
Guanine => GMP. GMP + Diphosphate <=> Guanine + 5-Phospho-alpha-D-ribose 1-diphosphate (R01229, EC 2.4.2.22, 2.4.2.8). Catalysed by hypoxanthine phosphoribosyltransferase: hpt; xanthine phosphoribosyltransferase: xpt.
GDP => dGDP. dGDP + Thioredoxin disulfide + H2O <=> GDP + Thioredoxin (R02019, EC 1.17.4.1). Catalysed by ribonucleoside-diphosphate reductase alpha chain: nrdE; ribonucleoside-diphosphate reductase beta chain: nrdF.
dGTP => dGMP. dGTP + H2O <=> dGMP + Diphosphate (R01855, EC 3.6.1.-). Catalysed by XTP/dITP diphosphohydrolase: rdgB (NCTC3166_01526).
dGMP <=> dGDP. ATP + dGMP <=> ADP + dGDP (R02090, EC 2.7.4.8). Catalysed by guanylate kinase: gmk.
N6-Succino-2-amino-2'-deoxyadenylate => dZMP. N6-Succino-2-amino-2'-deoxyadenylate <=> dZMP + Fumarate (R12851, EC 4.3.2.2). Catalysed by adenylosuccinate lyase: purB.
dZMP => dZDP. dZMP + ATP <=> dZDP + ADP (R12852, EC 2.7.4.8). Catalysed by guanylate kinase: gmk.
Deoxyguanosine <=> Guanine. Deoxyguanosine + Orthophosphate <=> Guanine + 2-Deoxy-D-ribose 1-phosphate (R01969, EC 2.4.2.1). Catalysed by purine-nucleoside phosphorylase: punA; purine-nucleoside phosphorylase: deoD_1.
GTP => Guanosine 3'-diphosphate 5'-triphosphate. ATP + GTP <=> AMP + Guanosine 3'-diphosphate 5'-triphosphate (R00429, EC 2.7.6.5). Catalysed by GTP diphosphokinase / guanosine-3',5'-bis(diphosphate) 3'-diphosphatase: relA_1 (NCTC3166_00313); GTP pyrophosphokinase: relA_2 (NCTC3166_00998).
Guanosine 3',5'-bis(diphosphate) <=> GDP. Guanosine 3',5'-bis(diphosphate) + H2O <=> GDP + Diphosphate (R00336, EC 3.1.7.2). Catalysed by GTP diphosphokinase / guanosine-3',5'-bis(diphosphate) 3'-diphosphatase: relA_1.
GTP => dGTP. GTP + Formate <=> dGTP + CO2 + H2O (R11633, EC 1.1.98.6). Catalysed by ribonucleoside-triphosphate reductase (formate): nrdD_1.
ITP => IMP. ITP + H2O <=> IMP + Diphosphate (R00720, EC 3.6.1.66). Catalysed by XTP/dITP diphosphohydrolase: rdgB.
ADP-ribose => D-Ribose 5-phosphate. ADP-ribose + H2O <=> AMP + D-Ribose 5-phosphate (R01054, EC 3.6.1.13, 3.6.1.-). Catalysed by ADP-ribose diphosphatase: nudF (NCTC3166_00665).
alpha-D-Ribose 1-phosphate <=> D-Ribose 5-phosphate (R01057, EC 5.4.2.2, 5.4.2.7). Catalysed by phosphoglucomutase: pgmA (NCTC3166_01004); phosphopentomutase: deoB (NCTC3166_00942).
XTP => Xanthosine 5'-phosphate. XTP + H2O <=> Xanthosine 5'-phosphate + Diphosphate (R02720, EC 3.6.1.66). Catalysed by XTP/dITP diphosphohydrolase: rdgB.
dITP => 2'-Deoxyinosine 5'-phosphate. dITP + H2O <=> 2'-Deoxyinosine 5'-phosphate + Diphosphate (R03531, EC 3.6.1.66). Catalysed by XTP/dITP diphosphohydrolase: rdgB.
2',3'-Cyclic AMP => 3'-AMP. 2',3'-Cyclic AMP + H2O <=> 3'-AMP (R03537, EC 3.1.4.16). Catalysed by 2',3'-cyclic-nucleotide 2'-phosphodiesterase / 3'-nucleotidase: yfkN_1 (NCTC3166_00312).
3'-AMP => Adenosine. 3'-AMP + H2O <=> Adenosine + Orthophosphate (R01562, EC 3.1.3.6). Catalysed by 2',3'-cyclic-nucleotide 2'-phosphodiesterase / 3'-nucleotidase: yfkN_1.
2',3'-Cyclic GMP => Guanosine 3'-phosphate. 2',3'-Cyclic GMP + H2O <=> Guanosine 3'-phosphate (R05135, EC 3.1.4.16). Catalysed by 2',3'-cyclic-nucleotide 2'-phosphodiesterase / 3'-nucleotidase: yfkN_1.
Guanosine 3'-phosphate => Guanosine. Guanosine 3'-phosphate + H2O <=> Guanosine + Orthophosphate (R02148, EC 3.1.3.6). Catalysed by 2',3'-cyclic-nucleotide 2'-phosphodiesterase / 3'-nucleotidase: yfkN_1.

Name of this pathway: Purine metabolism - Streptococcus viridans
KEGG pathway svf00230
Class: Metabolism > Nucleotide metabolism

[Modules complete in this genome]
De novo purine biosynthesis, PRPP + glutamine => IMP (M00048)
PRPP biosynthesis, ribose-5P => PRPP (M00005)
